Organism: Roseicitreum antarcticum ZS2-28, genome GCF_014681765.1 (Alphaproteobacteria); 10 of 14 orthologous groups of one pathway present.

- GlnS, Glutamyl-tRNA synthetase (COG0008; EC 6.1.1.17): H9529_RS02685 (WP_092891368.1, 284 aa), H9529_RS02945 (WP_092891278.1, 477 aa), H9529_RS11780 (WP_092884497.1, 444 aa)
- HemB, Delta-aminolevulinic acid dehydratase (porphobilinogen synthase) (COG0113; EC 4.2.1.24): H9529_RS05640 (WP_092890785.1, 334 aa)
- HemC, Porphobilinogen deaminase (COG0181; EC 2.5.1.61): H9529_RS02330 (WP_092886322.1, 314 aa)
- HemD, Uroporphyrinogen-III synthase (COG1587; EC 4.2.1.75): H9529_RS12635 (WP_092884782.1, 243 aa)
- HemE, Uroporphyrinogen-III decarboxylase (COG0407; EC 4.1.1.37): H9529_RS02325 (WP_092886132.1, 343 aa)
- HemF, Coproporphyrinogen III oxidase, oxygen-dependent (COG0408; EC 1.3.3.3): H9529_RS11675 (WP_092884457.1, 297 aa)
- HemN, Coproporphyrinogen III oxidase, SAM-dependent (COG0635; EC 1.3.98.3): H9529_RS05600 (WP_092890760.1, 451 aa), H9529_RS11385 (WP_092884359.1, 384 aa)
- HemJ, Protoporphyrinogen oxidase HemJ (COG1981; EC 1.3.99.-): H9529_RS11505 (WP_092884393.1, 144 aa)
- HemH, Protoheme ferro-lyase (ferrochelatase) (COG0276; EC 4.99.1.1): H9529_RS09755 (WP_092890037.1, 352 aa)
- CysG2, Siroheme synthase (precorrin-2 oxidase/ferrochelatase domain) (COG1648; EC 1.3.1.76): H9529_RS11055 (WP_092884259.1, 480 aa)
Not found in this genome: HemA (COG0373), HemL (COG0001), FldA (COG0716), HemY (COG1232)

Pathway or system: Heme biosynthesis.
